Type V secretion system in Methylomonas methanica MC09

Genome GCF_000214665.1 (Gammaproteobacteria); 2 of 4 orthologous groups present.

- FhaC, Two-partner (type Vb) secretion system  protein, HlyB/FhaC/ShlB/HecB family (COG2831): METME_RS04645 (WP_013817625.1, 544 aa)
- TamB, Autotransporter translocation and assembly protein TamB (COG2911): METME_RS01520 (WP_013817036.1, 606 aa), METME_RS04650 (WP_013817626.1, 3471 aa), METME_RS23370 (WP_013818573.1, 1332 aa)
Not found in this genome: Hia (COG5295), EstA (COG5571)
